Lysine and threonine metabolism in Medicago truncatula

Organism: Medicago truncatula. PlantSEED functional roles with their genes and reactions; genes were assigned by protein similarity to curated Arabidopsis enzymes.

Aspartokinase (EC 2.7.2.4)
  genes: Medtr7g083920.1, Medtr6g033260.2, Medtr8g083210.1, Medtr3g084500.1
  ATP + L-Aspartate <=> ADP + 4-Phospho-L-aspartate
Aspartate-semialdehyde dehydrogenase (EC 1.2.1.11)
  genes: Medtr8g105860.1
  NADP + Phosphate + L-Aspartate4-semialdehyde <=> NADPH + H+ + 4-Phospho-L-aspartate
Homoserine kinase (EC 2.7.1.39)
  genes: Medtr5g099180.1
  ATP + L-Homoserine <=> ADP + H+ + O-Phospho-L-homoserine
Threonine synthase (EC 4.2.3.1)
  genes: Medtr4g125700.1, Medtr2g099510.1
  H2O + O-Phospho-L-homoserine => Phosphate + L-Threonine
Homoserine dehydrogenase (EC 1.1.1.3)
  genes: Medtr8g083210.1, Medtr3g084500.1
  NAD + L-Homoserine <=> NADH + H+ + L-Aspartate4-semialdehyde
  NADP + L-Homoserine <=> NADPH + H+ + L-Aspartate4-semialdehyde
4-hydroxy-tetrahydrodipicolinate synthase (EC 4.3.3.7)
  genes: Medtr7g075090.1, Medtr1g088775.1, Medtr8g036035.1, Medtr8g036020.1, Medtr8g036050.1, Medtr8g036040.1
  Pyruvate + L-Aspartate4-semialdehyde => 2 H2O + H+ + Dihydrodipicolinate
4-hydroxy-tetrahydrodipicolinate reductase (EC 1.17.1.8)
  genes: Medtr8g028145.1, Medtr1g101400.1
  NADP + tetrahydrodipicolinate <=> NADPH + H+ + Dihydrodipicolinate
  NAD + tetrahydrodipicolinate <=> NADH + H+ + Dihydrodipicolinate
Diaminopimelate epimerase (EC 5.1.1.7)
  genes: Medtr7g100345.1
  LL-2,6-Diaminopimelate <=> meso-2,6-Diaminopimelate
Diaminopimelate decarboxylase (EC 4.1.1.20)
  genes: Medtr5g022700.1, Medtr5g022680.1
  H+ + meso-2,6-Diaminopimelate => CO2 + L-Lysine
L,L-diaminopimelate aminotransferase (EC 2.6.1.83)
  genes: Medtr4g092620.1, Medtr2g008430.1
  2-Oxoglutarate + LL-2,6-Diaminopimelate => H2O + L-Glutamate + H+ + tetrahydrodipicolinate

Class: Amino acids

MetaCyc pathways covered: L-threonine biosynthesis; L-homoserine biosynthesis; L-lysine biosynthesis VI